223184.29 (emmamglass/ProbioticsAndWomensHealth): Cysteine and methionine metabolism
Organism: Kocuria marina
28 reactions and 35 genes.
The model file names no subsystems; reactions are grouped by the subsystem or pathway that their identifiers have in BiGG, VMH, KEGG or MetaCyc, so a group may be only a fragment of its pathway.
Identifiers like kii:KocCE7_00285 are KEGG genes, often of other species, which seem to stand in for this genome's matching genes.

1. L-Serine hydro-lyase (deaminating) (rxn00426_c), EC 4.3.1.17
   L-Serine <-> Dehydroalanine + H2O  (cytosol)
   Genes: kii:KocCE7_00285

2. Serine Acetyltransferase (rxn27109_c), EC 2.3.1.30
   Acetyl-CoA + L-Serine <-> CoA + O-Acetyl-L-serine  (cytosol)
   Genes: vei:Veis_4712 or kod:HBK84_07725

3. Cysteine Synthase (rxn32343_c), EC 2.5.1.47, 2.5.1.65
   H2S + O-Acetyl-L-serine -> Acetate + L-Cysteine  (cytosol)
   Genes: pfla:Pflav_073950 or kod:HBK84_02815 or kii:KocCE7_07710

4. O-Acetyl-L-Homoserine Succinate-Lyase (Adding Cysteine) (rxn33298_c), EC 2.5.1.48
   O-Acetyl-L-homoserine + L-Cysteine -> Acetate + H+ + Cystathionine  (cytosol)
   Genes: kod:HBK84_11295 or kod:HBK84_10025

5. O-Succinylhomoserine (Thiol)-Lyase (rxn28045_c), EC 2.5.1.48, 4.2.99.9
   L-Cysteine + O-Succinyl-L-homoserine -> (2R)-2-azaniumyl-4-{[(2R)-2-azaniumyl-2-carboxylatoethyl]sulfanyl}butanoate + Succinate + H+  (cytosol)
   Genes: kod:HBK84_11295 or kod:HBK84_10025

6. Beta-cystathionase (rxn30634_c), EC 4.4.1.8
   H2O + (2R)-2-azaniumyl-4-{[(2R)-2-azaniumyl-2-carboxylatoethyl]sulfanyl}butanoate -> NH3 + Pyruvate + Homocysteine  (cytosol)
   Genes: kod:HBK84_08040

7. L-Cystine L-Cysteine-Lyase (Deaminating) (rxn01735_c), EC 4.4.1.1, 4.4.1.8
   L-Cystine + H2O <-> Thiocysteine + NH3 + Pyruvate  (cytosol)
   Genes: kod:HBK84_08040

8. 3-Mercaptopyruvate:cyanide sulfurtransferase (rxn02229_c), EC 2.8.1.2
   Sulfite + Mercaptopyruvate <-> Pyruvate + H2S2O3  (cytosol)
   Genes: kod:HBK84_11810 or kii:KocCE7_07390 or bri:FDF13_08965

9. 5-Methyltetrahydropteroyltriglutamate---Homocysteine S-Methyltransferase (rxn35284_c), EC 2.1.1.14
   5-Methyltetrahydropteroyltri-L-glutamate + Homocysteine -> L-Methionine + Tetrahydropteroyltri-L-glutamate  (cytosol)
   Genes: kod:HBK84_11285 or kod:HBK84_01270

10. Methionine Adenosyltransferase (rxn28979_c), EC 2.5.1.6
   H2O + ATP + L-Methionine -> Phosphate + PPi + S-Adenosyl-L-methionine + H+  (cytosol)
   Genes: kod:HBK84_06970

11. DNA (cytosine-5-)-methyltransferase (rxn35283_c), EC 2.1.1.37
   DNA cytosine + S-Adenosyl-L-methionine <-> DNA 5-methylcytosine + S-Adenosyl-homocysteine + H+  (cytosol)
   Genes: tes:BW730_01745 or plh:VT85_23895 or lue:DCD74_06880 or sgq:SGLAD_v1c04160 or prv:G7070_01815 or stp:Strop_0568

12. S-Adenosyl-L-homocysteine homocysteinylribohydrolase (rxn00143_c), EC 3.2.2.9
   H2O + S-Adenosyl-homocysteine <-> S-Ribosylhomocysteine + Adenine  (cytosol)
   Genes: bagr:BA6348_10110 or kii:KocCE7_08665

13. 5'-methylthioadenosine nucleosidase (rxn30734_c), EC 3.2.2.16, 3.2.2.9
   5-Methylthioadenosine + H2O <-> 5-Methylthio-D-ribose + Adenine  (cytosol)
   Genes: bagr:BA6348_10110 or kii:KocCE7_08665

14. S-Methyl-5'-Thioadenosine:Phosphate S-Methyl-5-Thio-Alpha-D-Ribosyl-Transferase (rxn01022_c), EC 2.4.2.28
   methylthioribose-1-phosphate + Adenine -> Phosphate + 5-Methylthioadenosine  (cytosol)
   Genes: thef:E1B22_09150

15. Putrescine Aminopropyltransferase (rxn28988_c), EC 2.5.1.16
   S-Adenosylmethioninamine + Putrescine <-> Spermidine + H+ + 5-Methylthioadenosine  (cytosol)
   Genes: pig:EGT29_20385

16. S-Adenosylmethioninamine:Spermidine 3-Aminopropyltransferase (rxn34576_c), EC 2.5.1.16, 2.5.1.22
   Spermine + H+ + 5-Methylthioadenosine <-> Spermidine + S-Adenosylmethioninamine  (cytosol)
   Genes: pig:EGT29_20385

17. S-(5-deoxy-D-ribos-5-yl)-L-homocysteine homocysteine-lyase[(4S)-4,5-dihydroxypentan-2,3-dione-forming] (rxn14169_c), EC 4.4.1.21
   S-Ribosylhomocysteine -> N-(3-Oxododecanoyl)homoserine lactone + Homocysteine  (cytosol)
   Genes: kii:KocCE7_08660

18. L-Cysteine Hydrogen-Sulfide-Lyase (Deaminating; Pyruvate-Forming) (rxn33352_c), EC 4.1.99.1, 4.4.1.1, 4.4.1.28
   H2O + L-Cysteine -> NH3 + Pyruvate + H+ + H2S  (cytosol)
   Genes: kod:HBK84_08040

19. O-Acetyl-L-Homoserine:Hydrogen Sulfide S-(3-Amino-3-Carboxypropyl)Transferase (rxn35281_c), EC 2.5.1.49, 4.2.99.10
   H2S + O-Acetyl-L-homoserine -> Homocysteine + Acetate  (cytosol)
   Genes: kod:HBK84_11290 or cms:CMS2340 or kii:KocCE7_08985 or kii:KocCE7_01145

20. CGT (rxn34671_c), EC 2.6.1.1, 2.6.1.3
   Mercaptopyruvate + L-Glutamate <-> 2-Oxoglutarate + L-Cysteine  (cytosol)
   Genes: kii:KocCE7_02980

21. L-Cysteate:2-oxoglutarate aminotransferase (rxn33740_c), EC 2.6.1.1
   L-Cysteate + 2-Oxoglutarate <-> 3-Sulfopyruvate + L-Glutamate  (cytosol)
   Genes: kii:KocCE7_02980

22. 3-Sulfino-L-Alanine:2-Oxoglutarate Aminotransferase (rxn33295_c), EC 2.6.1.1
   3-Sulfinoalanine + 2-Oxoglutarate <-> 3-Sulfinopyruvate + L-Glutamate  (cytosol)
   Genes: kii:KocCE7_02980

23. (R)-2-hydroxyacid:NAD+ oxidoreductase (rxn04934_c), EC 1.1.1.272, 1.1.1.337
   (2R)-3-Sulfolactate + NAD <-> NADH + H+ + 3-Sulfopyruvate  (cytosol)
   Genes: kod:HBK84_04255

24. Homoserine O-Succinyltransferase (rxn33981_c), EC 2.3.1.46
   Succinyl-CoA + L-Homoserine -> CoA + O-Succinyl-L-homoserine  (cytosol)
   Genes: kii:KocCE7_08980

25. METBALT-RXN (rxn27994_c), EC 2.5.1.48, 4.3.1.-
   O-Succinyl-L-homoserine + H2O -> 2-Oxobutyrate + NH3 + Succinate + H+  (cytosol)
   Genes: kod:HBK84_11295 or kod:HBK84_10025

26. Acetyl-CoA:L-homoserine O-acetyltransferase (rxn01303_c), EC 2.3.1.31
   Acetyl-CoA + L-Homoserine -> CoA + O-Acetyl-L-homoserine  (cytosol)
   Genes: kii:KocCE7_08980

27. D-Cysteine Desulfhydrase (rxn32748_c), EC 4.4.1.15
   D-Cysteine + H2O -> NH3 + Pyruvate + H+ + H2S  (cytosol)
   Genes: rto:RTO_27220

28. 3-Mercaptolactate:NAD+ oxidoreductase (rxn02228_c), EC 1.1.1.27
   3-Mercaptolactate + NAD <-> NADH + H+ + Mercaptopyruvate  (cytosol)
   Genes: krh:KRH_05010